Pathway: Atrazine degradation - Verticillium dahliae
KEGG pathway vda00791
Organism: Verticillium dahliae (Eukaryotes > Fungi > Ascomycetes > Sordariomycetes)
Derived from the reference map by orthology, which does not show that the pathway is active here.
Class: Metabolism > Xenobiotics biodegradation and metabolism

Reactions
  Urea => CO2. Urea + H2O <=> CO2 + 2 Ammonia (R00131, EC 3.5.1.5). Catalysed by urease: VDAG_00927.
  Urea => Urea-1-carboxylate. ATP + Urea + HCO3- <=> ADP + Orthophosphate + Urea-1-carboxylate (R00774, EC 6.3.4.6). Catalysed by urea carboxylase / allophanate hydrolase: VDAG_06924.
  Urea-1-carboxylate => CO2. Urea-1-carboxylate + H2O <=> 2 CO2 + 2 Ammonia (R00005, EC 3.5.1.54). Catalysed by urea carboxylase / allophanate hydrolase: VDAG_06924.
  Urea => HCO3-. Urea + 2 H2O <=> HCO3- + 2 Ammonia (R13420, EC 3.5.1.5). Catalysed by urease: VDAG_00927.
